Pathway: Glycosylphosphatidylinositol (GPI)-anchor biosynthesis - Mercenaria mercenaria (northern quahog)
KEGG pathway mmer00563
Organism: Mercenaria mercenaria (northern quahog) (Eukaryotes > Animals > other Protostomes > Mollusks)
Projected from a reference pathway through KEGG orthologs, so not all of it need apply to this organism.
Class: Metabolism > Glycan biosynthesis and metabolism

Cell surface proteins can be attached to the cell membrane via the glycolipid structure called glycosylphosphatidylinositol (GPI) anchor. Hundreds of GPI-anchored proteins have been identified in many eukaryotes ranging from protozoa and fungi to mammals. All protein-linked GPI anchors share a common core structure, characterized by the substructure Man (a1-4) GlcN (a1-6) myo-inositol-1P-lipid. Biosynthesis of GPI anchors proceeds in three stages: (i) preassembly of a GPI precursor in the ER membrane, (ii) attachment of the GPI to the C-terminus of a newly synthesized protein in the lumen of the ER, and (iii) lipid remodeling and/or carbohydrate side-chain modifications in the ER and the Golgi. Defects of GPI anchor biosynthesis gene result in a genetic disorder, paroxysmal nocturnal hemoglobinuria.

## GPI-anchor remodeling (module M00983, complete in this genome)
(1) C22970 => C22971. C22970 + H2O <=> C22971 + Hexadecanoic acid (R13398, EC 3.-.-.-). Catalysed by GPI inositol-deacylase: 123562262.
(2) C22971 => C22963. C22971 + H2O <=> C22963 + Ethanolamine phosphate (R13399, EC 3.1.-.-). Catalysed by ethanolamine phosphate phosphodiesterase: 123549193.
(3) C22963 => C22964. C22963 + H2O <=> C22964 + Unsaturated fatty acid (R13394, EC 3.1.1.-). Catalysed by post-GPI attachment to proteins factor 3: 123531469.
(4) C22964 => C22965. Reaction R13396. No gene is listed for this step.

## GPI-anchor biosynthesis, core oligosaccharide (module M00065, partly present)
(1) 1-Phosphatidyl-D-myo-inositol => (GlcNAc)1 (Ino-P)1. UDP-N-acetyl-D-glucosamine + 1-Phosphatidyl-D-myo-inositol <=> UDP + G00143 (R05916, EC 2.4.1.198). Catalysed by phosphatidylinositol N-acetylglucosaminyltransferase subunit A: 123527173; phosphatidylinositol N-acetylglucosaminyltransferase subunit H: 123545794; phosphatidylinositol N-acetylglucosaminyltransferase subunit C: 123546077; phosphatidylinositol N-acetylglucosaminyltransferase subunit Q: 123564367; phosphatidylinositol N-acetylglucosaminyltransferase subunit P: 123551628; dolichol phosphate-mannose biosynthesis regulatory protein: 123549329.
(2) (GlcNAc)1 (Ino-P)1 => (GlcN)1 (Ino-P)1. G00143 + H2O <=> G00144 + Acetate (R05917, EC 3.5.1.89). Catalysed by N-acetylglucosaminylphosphatidylinositol deacetylase: 123544956.
(3) (GlcN)1 (Ino-P)1 => (GlcN)1 (Ino(acyl)-P)1. G00144 + Palmitoyl-CoA <=> G00145 + CoA (R05918, EC 2.3.-.-). Catalysed by glucosaminylphosphatidylinositol acyltransferase: 123525083.
(4) (GlcN)1 (Ino(acyl)-P)1 => (GlcN)1 (Ino(acyl)-P)1 (Man)1. Dolichyl phosphate D-mannose + G00145 <=> Dolichyl phosphate + G00146 (R05919, EC 2.4.1.-). Catalysed by GPI mannosyltransferase 1 subunit M: 123548737.
(5) (GlcN)1 (Ino(acyl)-P)1 (Man)1 <=> (GlcN)1 (Ino(acyl)-P)1 (Man)2. G00146 + Dolichyl phosphate D-mannose <=> G13128 + Dolichyl phosphate (R12350, EC 2.4.1.-). Catalysed by GPI mannosyltransferase 2: 123536781.
(6) (GlcN)1 (Ino(acyl)-P)1 (Man)2 <=> (GlcN)1 (Ino(acyl)-P)1 (Man)2 (EtN)1 (P)1. G13128 + Phosphatidylethanolamine <=> G00148 + 1,2-Diacyl-sn-glycerol (R12351, EC 2.7.-.-). Catalysed by GPI ethanolamine phosphate transferase 1: 123533607.
(7) (GlcN)1 (Ino(acyl)-P)1 (Man)2 (EtN)1 (P)1 => (GlcN)1 (Ino(acyl)-P)1 (Man)3 (EtN)1 (P)1. Dolichyl phosphate D-mannose + G00148 <=> Dolichyl phosphate + G00149 (R05922, EC 2.4.1.-). Catalysed by GPI mannosyltransferase 3: 123525430.
(8) (GlcN)1 (Ino(acyl)-P)1 (Man)3 (EtN)1 (P)1 => (GlcN)1 (Ino(acyl)-P)1 (Man)3 (EtN)2 (P)2. Phosphatidylethanolamine + G00149 <=> 1,2-Diacyl-sn-glycerol + G13044 (R08107, EC 2.7.-.-). Catalysed by GPI ethanolamine phosphate transferase 2/3 subunit F: 123544953; GPI ethanolamine phosphate transferase 3 subunit O: 123554609.
(9) (GlcN)1 (Ino(acyl)-P)1 (Man)3 (EtN)2 (P)2 => (GlcN)1 (Ino(acyl)-P)1 (Man)3 (EtN)3 (P)3. Phosphatidylethanolamine + G13044 <=> 1,2-Diacyl-sn-glycerol + G13152 (R12702, EC 2.7.-.-). Catalysed by GPI ethanolamine phosphate transferase 2/3 subunit F: 123544953; ethanolamine phosphate transferase 2 subunit G: 123525674.

## Further reactions
  (GlcN)1 (Ino(acyl)-P)1 (Man)4 (EtN)1 (P)1 + Phosphatidylethanolamine => (GlcN)1 (Ino(acyl)-P)1 (Man)4 (EtN)2 (P)2. Phosphatidylethanolamine + G00140 <=> 1,2-Diacyl-sn-glycerol + G00141 (R05923, EC 2.7.-.-). Catalysed by GPI ethanolamine phosphate transferase 2/3 subunit F: 123544953; GPI ethanolamine phosphate transferase 3 subunit O: 123554609.
  (GlcN)1 (Ino(acyl)-P)1 (Man)4 (EtN)2 (P)2 + Phosphatidylethanolamine => (GlcN)1 (Ino(acyl)-P)1 (Man)4 (EtN)3 (P)3. Phosphatidylethanolamine + G00141 <=> 1,2-Diacyl-sn-glycerol + G00151 (R05924, EC 2.7.-.-). Catalysed by GPI ethanolamine phosphate transferase 2/3 subunit F: 123544953; ethanolamine phosphate transferase 2 subunit G: 123525674.
  C22972 => Hexadecanoic acid + C22966. C22972 + H2O <=> C22966 + Hexadecanoic acid (R12687, EC 3.-.-.-). Catalysed by GPI inositol-deacylase: 123562262.
  C22966 => C22967. C22966 + H2O <=> C22967 + Unsaturated fatty acid (R13395, EC 3.1.1.-). Catalysed by post-GPI attachment to proteins factor 3: 123531469.

## Other genes on the map
  123550624: GPI-anchor transamidase subunit GAA1 [K05289]
  123547358: GPI-anchor transamidase subunit K [K05290]
  123547029: GPI-anchor transamidase subunit S [K05291]
  123548439: GPI-anchor transamidase subunit T [K05292]
  123549017: GPI-anchor transamidase subunit U [K05293]

## Modules complete in this genome
  GPI-anchor remodeling (M00983)
